L-lysine biosynthesis via AAA pathway in Lentinus tigrinus ALCF2SS1-6

Class: Amino-acid biosynthesis. Proteins placed by automatic annotation (unreviewed entries).

Sub-pathway: L-alpha-aminoadipate from 2-oxoglutarate
Step 1 of 5: homocitrate synthase (EC 2.3.3.14). Genes: L227DRAFT_541680 (A0A5C2SNB6), L227DRAFT_650236 (A0A5C2SNC8)
  acetyl-CoA + 2-oxoglutarate + H2O = (2R)-homocitrate + CoA + H(+) [RHEA:12929]
Step 3 of 5: homoaconitate hydratase (EC 4.2.1.36). Genes: L227DRAFT_572595 (A0A5C2SJI7), L227DRAFT_538799 (A0A5C2SRJ1)
  (2R,3S)-homoisocitrate = cis-homoaconitate + H2O [RHEA:15485]

Sub-pathway: L-lysine from L-alpha-aminoadipate (fungal route)
Step 1 of 3: L-2-aminoadipate reductase (EC 1.2.1.95); L-aminoadipate-semialdehyde dehydrogenase (EC 1.2.1.31). Genes: L227DRAFT_540641 (A0A5C2SPG6)
  (S)-2-amino-6-oxohexanoate + AMP + diphosphate + NADP(+) = L-2-aminoadipate + NADPH + ATP + H(+) [RHEA:46936]
  (S)-2-amino-6-oxohexanoate + NADP(+) + H2O = L-2-aminoadipate + NADPH + 2 H(+) [RHEA:12304]
  (S)-2-amino-6-oxohexanoate + NAD(+) + H2O = L-2-aminoadipate + NADH + 2 H(+) [RHEA:12308]
Step 3 of 3: saccharopine dehydrogenase (NAD(+), L-lysine-forming) (EC 1.5.1.7). Genes: L227DRAFT_574633 (A0A5C2SAZ4), L227DRAFT_651366 (A0A5C2SH89)
  L-saccharopine + NAD(+) + H2O = L-lysine + 2-oxoglutarate + NADH + H(+) [RHEA:12440]
